CDP-diacylglycerol biosynthesis in Triatoma infestans

Class: Phospholipid metabolism. Proteins placed by automatic annotation (unreviewed entries).

Sub-pathway: CDP-diacylglycerol from sn-glycerol 3-phosphate
Step 3 of 3: phosphatidate cytidylyltransferase (EC 2.7.7.41). Genes: A0A023F7R1, A0A023F925
  a 1,2-diacyl-sn-glycero-3-phosphate + CTP + H(+) = a CDP-1,2-diacyl-sn-glycerol + diphosphate [RHEA:16229]
